L-methionine biosynthesis via salvage pathway in Amycolatopsis sacchari

Class: Amino-acid biosynthesis. Proteins placed by automatic annotation (unreviewed entries).

Sub-pathway: L-methionine from S-methyl-5-thio-alpha-D-ribose 1-phosphate
Step 1 of 6: S-methyl-5-thioribose-1-phosphate isomerase (EC 5.3.1.23). Genes: mtnA (SAMN05421835_102238, A0A1I3MAE4)
  5-(methylsulfanyl)-alpha-D-ribose 1-phosphate = 5-(methylsulfanyl)-D-ribulose 1-phosphate [RHEA:19989]
